Glycolysis / Gluconeogenesis - Flagellimonas marinaquae
KEGG pathway maqi00010
Organism: Flagellimonas marinaquae (Prokaryotes > Bacteria > Bacteroidota > Flagellimonas)
Projected from a reference pathway through KEGG orthologs, so not all of it need apply to this organism.
Class: Metabolism > Carbohydrate metabolism

[Glycolysis (Embden-Meyerhof pathway), glucose => pyruvate (module M00001, complete in this genome)]
1. alpha-D-Glucose => alpha-D-Glucose 6-phosphate. ATP + alpha-D-Glucose <=> ADP + alpha-D-Glucose 6-phosphate (R01786, EC 2.7.1.2). Catalysed by glucokinase: LDL77_01460, LDL77_11475, LDL77_16340. Alternatively: Polyphosphate + alpha-D-Glucose <=> Polyphosphate + alpha-D-Glucose 6-phosphate (R02189, EC 2.7.1.63). Catalysed by polyphosphate glucokinase: LDL77_04265.
2. alpha-D-Glucose 6-phosphate <=> D-Fructose 6-phosphate (R13199, EC 5.3.1.9). Catalysed by glucose-6-phosphate isomerase: pgi (LDL77_07525).
3. D-Fructose 6-phosphate => D-Fructose 1,6-bisphosphate. ATP + D-Fructose 6-phosphate <=> ADP + D-Fructose 1,6-bisphosphate (R00756, EC 2.7.1.11). Catalysed by 6-phosphofructokinase 1: LDL77_01700, LDL77_11495, pfkA (LDL77_16940).
4. D-Fructose 1,6-bisphosphate <=> Glycerone phosphate + D-Glyceraldehyde 3-phosphate (R01068, EC 4.1.2.13). Catalysed by fructose-bisphosphate aldolase, class II: fbaA (LDL77_12805); fructose-bisphosphate aldolase, class I: LDL77_01665.
5. Glycerone phosphate <=> D-Glyceraldehyde 3-phosphate. D-Glyceraldehyde 3-phosphate <=> Glycerone phosphate (R01015, EC 5.3.1.1). Catalysed by triosephosphate isomerase (TIM): tpiA (LDL77_04010).
6. D-Glyceraldehyde 3-phosphate <=> 3-Phospho-D-glyceroyl phosphate. D-Glyceraldehyde 3-phosphate + Orthophosphate + NAD+ <=> 3-Phospho-D-glyceroyl phosphate + NADH + H+ (R01061, EC 1.2.1.12, 1.2.1.59). Catalysed by glyceraldehyde 3-phosphate dehydrogenase (phosphorylating): LDL77_00050, gap (LDL77_13100), gap (LDL77_16945); glyceraldehyde-3-phosphate dehydrogenase (NAD(P)+) (phosphorylating): LDL77_01660. Alternatively: D-Glyceraldehyde 3-phosphate + Orthophosphate + NADP+ <=> 3-Phospho-D-glyceroyl phosphate + NADPH + H+ (R01063, EC 1.2.1.59). Catalysed by glyceraldehyde-3-phosphate dehydrogenase (NAD(P)+) (phosphorylating): LDL77_01660.
7. 3-Phospho-D-glyceroyl phosphate <=> 3-Phospho-D-glycerate. ATP + 3-Phospho-D-glycerate <=> ADP + 3-Phospho-D-glyceroyl phosphate (R01512, EC 2.7.2.3). Catalysed by phosphoglycerate kinase: LDL77_09010.
8. 3-Phospho-D-glycerate <=> 2-Phospho-D-glycerate. 2-Phospho-D-glycerate <=> 3-Phospho-D-glycerate (R01518, EC 5.4.2.12). Catalysed by 2,3-bisphosphoglycerate-independent phosphoglycerate mutase: gpmI (LDL77_12945).
9. 2-Phospho-D-glycerate <=> Phosphoenolpyruvate. 2-Phospho-D-glycerate <=> Phosphoenolpyruvate + H2O (R00658, EC 4.2.1.11). Catalysed by enolase 1/2/3: eno (LDL77_04975).
10. Phosphoenolpyruvate => Pyruvate. ATP + Pyruvate <=> ADP + Phosphoenolpyruvate (R00200, EC 2.7.1.40). Catalysed by pyruvate kinase: pyk (LDL77_07920).

[Gluconeogenesis, oxaloacetate => fructose-6P (module M00003, complete in this genome)]
1. Oxaloacetate => Phosphoenolpyruvate. ATP + Oxaloacetate <=> ADP + Phosphoenolpyruvate + CO2 (R00341, EC 4.1.1.49). Catalysed by phosphoenolpyruvate carboxykinase (ATP): pckA (LDL77_06990), pckA (LDL77_11490).
2. Phosphoenolpyruvate <=> 2-Phospho-D-glycerate. Reaction R00658 (eno), as in step 9 of module M00001.
3. 2-Phospho-D-glycerate <=> 3-Phospho-D-glycerate. Reaction R01518 (gpmI), as in step 8 of module M00001.
4. 3-Phospho-D-glycerate <=> 3-Phospho-D-glyceroyl phosphate. Reaction R01512 (LDL77_09010), as in step 7 of module M00001.
5. 3-Phospho-D-glyceroyl phosphate <=> D-Glyceraldehyde 3-phosphate. Reaction R01061 (LDL77_00050, gap, LDL77_01660), as in step 6 of module M00001. Alternatively: Reaction R01063 (LDL77_01660), as in step 6 of module M00001.
6. D-Glyceraldehyde 3-phosphate <=> Glycerone phosphate. Reaction R01015 (tpiA), as in step 5 of module M00001.
7. Glycerone phosphate + D-Glyceraldehyde 3-phosphate <=> D-Fructose 1,6-bisphosphate. Reaction R01068 (fbaA, LDL77_01665), as in step 4 of module M00001.
8. D-Fructose 1,6-bisphosphate => D-Fructose 6-phosphate. D-Fructose 1,6-bisphosphate + H2O <=> D-Fructose 6-phosphate + Orthophosphate (R00762, EC 3.1.3.11). Catalysed by fructose-1,6-bisphosphatase I: fbp (LDL77_10590).

[Pyruvate oxidation, pyruvate => acetyl-CoA (module M00307, complete in this genome)]
1. Pyruvate + Thiamin diphosphate => 2-(alpha-Hydroxyethyl)thiamine diphosphate. Pyruvate + Thiamin diphosphate <=> 2-(alpha-Hydroxyethyl)thiamine diphosphate + CO2 (R00014, EC 1.2.4.1). Catalysed by pyruvate dehydrogenase E1 component subunit alpha: pdhA (LDL77_05395); pyruvate dehydrogenase E1 component subunit beta: LDL77_12325.
2. 2-(alpha-Hydroxyethyl)thiamine diphosphate + Enzyme N6-(lipoyl)lysine <=> [Dihydrolipoyllysine-residue acetyltransferase] S-acetyldihydrolipoyllysine + Thiamin diphosphate (R03270, EC 1.2.4.1). Catalysed by pyruvate dehydrogenase E1 component subunit alpha: pdhA; pyruvate dehydrogenase E1 component subunit beta: LDL77_12325.
3. [Dihydrolipoyllysine-residue acetyltransferase] S-acetyldihydrolipoyllysine <=> Acetyl-CoA + Enzyme N6-(dihydrolipoyl)lysine. Acetyl-CoA + Enzyme N6-(dihydrolipoyl)lysine <=> CoA + [Dihydrolipoyllysine-residue acetyltransferase] S-acetyldihydrolipoyllysine (R02569, EC 2.3.1.12). Catalysed by pyruvate dehydrogenase E2 component (dihydrolipoyllysine-residue acetyltransferase): LDL77_05390.
Alternative to steps 1-3: Pyruvate => Acetyl-CoA. Pyruvate + CoA + NAD+ <=> Acetyl-CoA + CO2 + NADH + H+ (R00209, EC 1.2.1.104). Catalysed by pyruvate dehydrogenase E1 component subunit alpha: pdhA; pyruvate dehydrogenase E1 component subunit beta: LDL77_12325; dihydrolipoyl dehydrogenase: lpdA (LDL77_01290), lpdA (LDL77_14455), lpdA (LDL77_18940); pyruvate dehydrogenase E2 component (dihydrolipoyllysine-residue acetyltransferase): LDL77_05390.
4. Enzyme N6-(dihydrolipoyl)lysine <=> Enzyme N6-(lipoyl)lysine. Enzyme N6-(dihydrolipoyl)lysine + NAD+ <=> Enzyme N6-(lipoyl)lysine + NADH + H+ (R07618, EC 1.8.1.4). Catalysed by dihydrolipoyl dehydrogenase: lpdA.

[Further reactions]
alpha-D-Glucose <=> beta-D-Glucose (R01602, EC 5.1.3.3). Catalysed by aldose 1-epimerase: LDL77_04690.
beta-D-Glucose => beta-D-Glucose 6-phosphate. ATP + beta-D-Glucose <=> ADP + beta-D-Glucose 6-phosphate (R01600, EC 2.7.1.2). Catalysed by glucokinase: LDL77_01460, LDL77_11475, LDL77_16340.
beta-D-Glucose => beta-D-Glucose 6-phosphate. Polyphosphate + beta-D-Glucose <=> Polyphosphate + beta-D-Glucose 6-phosphate (R02187, EC 2.7.1.63). Catalysed by polyphosphate glucokinase: LDL77_04265.
alpha-D-Glucose 6-phosphate <=> beta-D-Glucose 6-phosphate (R02739, EC 5.3.1.9). Catalysed by glucose-6-phosphate isomerase: pgi.
alpha-D-Glucose 6-phosphate <=> beta-D-Fructose 6-phosphate (R02740, EC 5.3.1.9). Catalysed by glucose-6-phosphate isomerase: pgi.
D-Glyceraldehyde 3-phosphate => 3-Phospho-D-glycerate. D-Glyceraldehyde 3-phosphate + NADP+ + H2O <=> 3-Phospho-D-glycerate + NADPH + H+ (R01058, EC 1.2.1.9). Catalysed by glyceraldehyde-3-phosphate dehydrogenase (NADP+): LDL77_18830.
Pyruvate <=> Phosphoenolpyruvate. ATP + Pyruvate + H2O <=> AMP + Phosphoenolpyruvate + Orthophosphate (R00199, EC 2.7.9.2). Catalysed by pyruvate, water dikinase: LDL77_10330.
Pyruvate <=> Phosphoenolpyruvate. ATP + Pyruvate + Orthophosphate <=> AMP + Phosphoenolpyruvate + Diphosphate (R00206, EC 2.7.9.1). Catalysed by pyruvate, orthophosphate dikinase: ppdK (LDL77_16530).
Acetate => Acetyl-CoA. ATP + Acetate + CoA <=> AMP + Diphosphate + Acetyl-CoA (R00235, EC 6.2.1.1). Catalysed by acetyl-CoA synthetase: acs (LDL77_03565).
Acetaldehyde <=> Acetate. Acetaldehyde + NAD+ + H2O <=> Acetate + NADH + H+ (R00710, EC 1.2.1.3). Catalysed by aldehyde dehydrogenase (NAD+): LDL77_18365.
Acetaldehyde <=> Acetate. Acetaldehyde + NADP+ + H2O <=> Acetate + NADPH + H+ (R00711, EC 1.2.1.-). Catalysed by aldehyde dehydrogenase: LDL77_04140.
D-Glucose 1-phosphate => alpha-D-Glucose. D-Glucose 1-phosphate + H2O <=> alpha-D-Glucose + Orthophosphate (R00947, EC 3.1.3.10). Catalysed by glucose-1-phosphatase: LDL77_19795.
D-Glucose 1-phosphate <=> alpha-D-Glucose 6-phosphate (R00959, EC 5.4.2.2). Catalysed by phosphoglucomutase: LDL77_00530.

[Modules complete in this genome]
Glycolysis, core module involving three-carbon compounds (M00002)
Gluconeogenesis, oxaloacetate => fructose-6P (M00003)
Glycolysis (Embden-Meyerhof pathway), glucose => pyruvate (M00001)
Pyruvate oxidation, pyruvate => acetyl-CoA (M00307)
